Glycosaminoglycan biosynthesis - keratan sulfate - Apteryx rowi (Okarito brown kiwi)
KEGG pathway arow00533
Organism: Apteryx rowi (Okarito brown kiwi) (Eukaryotes > Animals > Birds > Palaeognathae)
The steps and any description are KEGG's general ones. This genome's genes are matched to them by orthology.
Class: Metabolism > Glycan biosynthesis and metabolism

Keratan sulfate (KS) is a glycosaminoglycan with the basic disaccharide unit of N-acetyllactosamine, Gal(b1-4)GlcNAc(b1-3), with sulfate esters at C-6 of GlcNAc and Gal residues. There are two types of KS distinguished by the protein linkage: type I for N-linked via the N-glycan core structure and type II for O-linked via the O-glycan core 2 structure.

Genes:
- FUT8 (112965016): alpha-(1,6)-fucosyltransferase [K00717; EC 2.4.1.68]
- B4GALT1 (112975301): beta-1,4-galactosyltransferase 1 [K07966; EC 2.4.1.22, 2.4.1.90, 2.4.1.38, 2.4.1.-]
- B4GALT2 (112975984): beta-1,4-galactosyltransferase 2 [K07967; EC 2.4.1.22, 2.4.1.90, 2.4.1.38, 2.4.1.-]
- 112960464: beta-1,4-galactosyltransferase 3-like isoform X1 [K07968; EC 2.4.1.90, 2.4.1.38, 2.4.1.-]
- B4GALT3 (112972486): beta-1,4-galactosyltransferase 3 [K07968; EC 2.4.1.90, 2.4.1.38, 2.4.1.-]
- B3GNT2 (112973197): N-acetyllactosaminide beta-1,3-N-acetylglucosaminyltransferase 2 [K00741; EC 2.4.1.149]
- TMEM231 (112973325): transmembrane protein 231 isoform X1 [K09671; EC 2.8.2.-]
- B4GALT4 (112960462): beta-1,4-galactosyltransferase 4 isoform X1 [K07969; EC 2.4.1.90, 2.4.1.275, 2.4.1.-]
- 112975480: UDP-GlcNAc:betaGal beta-1,3-N-acetylglucosaminyltransferase 7-like [K09664; EC 2.4.1.-]
- CHST1 (112966097): carbohydrate sulfotransferase 1 [K01022; EC 2.8.2.21]
- ST3GAL3 (112976013): CMP-N-acetylneuraminate-beta-1,4-galactoside alpha-2,3-sialyltransferase isoform X1 [K00781; EC 2.4.3.6]
- CHST2 (112976126): carbohydrate sulfotransferase 2 [K04745; EC 2.8.2.-]
- CHST4 (112973338): carbohydrate sulfotransferase 4 [K04746; EC 2.8.2.-]
- ST3GAL1 (112961677): CMP-N-acetylneuraminate-beta-galactosamide- alpha-2,3-sialyltransferase 1 [K00780; EC 2.4.3.2, 2.4.3.4]
- ST3GAL2 (112976881): CMP-N-acetylneuraminate-beta-galactosamide- alpha-2,3-sialyltransferase 2 [K03368; EC 2.4.3.2, 2.4.3.4]
